Organism: Xenorhabdus thuongxuanensis. Proteins placed by automatic annotation (unreviewed entries).

Member. Genes: Xentx_01026 (A0A1Q5U689)
  apo-[peptidyl-carrier protein] + CoA = holo-[peptidyl-carrier protein] + adenosine 3',5'-bisphosphate + H(+) [RHEA:46228]
  apo-[aryl-carrier protein] + CoA = holo-[aryl-carrier protein] + adenosine 3',5'-bisphosphate + H(+) [RHEA:48404]

Pathway: enterobactin biosynthesis (siderophore biosynthesis) in Xenorhabdus thuongxuanensis.
